Protein homeostasis > protein quality control > Hsp90 chaperone system > Hsp90-co-chaperone (P23)
Physcomitrium patens, MapMan bin assignment (MapMan store resource 542)

Identifier: 19.1.6.2
Parent bin: Protein homeostasis > protein quality control > Hsp90 chaperone system

Genes assigned to this bin (4):
- pp3c3_6160v3.1
- pp3c13_3880v3.1
- pp3c4_24960v3.1
- pp3c3_6200v3.1
